AGORA2 Olegusella massiliensis DSM 101849: Respiration
Organism: Olegusella massiliensis DSM 101849
7 reactions and 11 genes.
Reactions are grouped by the subsystem they have in other AGORA2 strains.

1. ATP synthase (four protons for one ATP) (ATPS4r), EC 3.6.3.14
   ADP [cytoplasm] + 4 H+ [extracellular] + phosphate [cytoplasm] ⇌ ATP [cytoplasm] + H2O [cytoplasm] + 3 H+ [cytoplasm]
   Genes: (BN4314_RS04765 and BN4314_RS04775 and BN4314_RS04770 and BN4314_RS04760 and BN4314_RS04780) or BN4314_RS04755 or BN4314_RS04745 or BN4314_RS04750

2. NADH dehydrogenase (menaquinone-8 & 0 protons) (NADH10), EC 1.6.5.3
   H+ + Menaquinone 8 + NADH → Menaquinol 8 + NAD+  (cytoplasm)
   Genes: BN4314_RS02690

3. NADH dehydrogenase (ubiquinone-8 ) (NADH5), EC 1.6.5.3
   H+ + NADH + Ubiquinone-8 → NAD+ + Ubiquinol-8  (cytoplasm)
   Genes: BN4314_RS02690

4. NADH dehydrogenase (demethylmenaquinone-8 & 0 protons) (NADH9), EC 1.6.5.3
   2-Demethylmenaquinone 8 + H+ + NADH → 2-Demethylmenaquinol 8 + NAD+  (cytoplasm)
   Genes: BN4314_RS02690

5. Nitrate reductase (Ubiquinol-8) (NO3R1), EC 1.7.99.4
   2 H+ [cytoplasm] + Nitrate [cytoplasm] + Ubiquinol-8 [cytoplasm] → H2O [cytoplasm] + 2 H+ [extracellular] + Nitrite [cytoplasm] + Ubiquinone-8 [cytoplasm]
   Genes: BN4314_RS02765

6. polyphosphate kinase (PPK2)
   ATP + Diphosphate → ADP + triphosphate(5-)  (cytoplasm)
   Genes: BN4314_RS07315

7. polyphosphate kinase (PPKr)
   ATP + phosphate ⇌ ADP + Diphosphate  (cytoplasm)
   Genes: BN4314_RS07315

Genes: BN4314_RS04765, BN4314_RS04775, BN4314_RS04770, BN4314_RS04760, BN4314_RS04780, BN4314_RS04755, BN4314_RS04745, BN4314_RS04750, BN4314_RS02690, BN4314_RS02765, BN4314_RS07315